7,8-dihydroneopterin triphosphate biosynthesis in Wigglesworthia glossinidia endosymbiont of Glossina morsitans morsitans (Yale colony)

Class: Cofactor biosynthesis. Proteins placed by automatic annotation (unreviewed entries).

Sub-pathway: 7,8-dihydroneopterin triphosphate from GTP
Step 1 of 1: GTP cyclohydrolase I (EC 3.5.4.16). Genes: folE (WIGMOR_0453, H6Q500)
  GTP + H2O = 7,8-dihydroneopterin 3'-triphosphate + formate + H(+) [RHEA:17473]
